Pathway: Glyoxylate and dicarboxylate metabolism - Streptomyces liangshanensis
KEGG pathway slia00630
Organism: Streptomyces liangshanensis (Prokaryotes > Bacteria > Actinomycetota > Streptomyces)
Derived from the reference map by orthology, which does not show that the pathway is active here.
Class: Metabolism > Carbohydrate metabolism

Propanoyl-CoA metabolism, propanoyl-CoA => succinyl-CoA (module M00741, complete in this genome):
1. Propanoyl-CoA => (S)-Methylmalonyl-CoA. ATP + Propanoyl-CoA + HCO3- <=> ADP + Orthophosphate + (S)-Methylmalonyl-CoA (R01859, EC 6.4.1.3). Catalysed by acetyl-CoA/propionyl-CoA/long-chain acyl-CoA carboxylase, biotin carboxylase, biotin carboxyl carrier protein: HA039_12255; propionyl-CoA/long-chain acyl-CoA carboxylase carboxyl transferase subunit: HA039_12235; acyl-CoA carboxylase epsilon subunit: HA039_12240.
2. (S)-Methylmalonyl-CoA => (R)-Methylmalonyl-CoA. (R)-Methylmalonyl-CoA <=> (S)-Methylmalonyl-CoA (R02765, EC 5.1.99.1). Catalysed by methylmalonyl-CoA/ethylmalonyl-CoA epimerase: mce (HA039_10280).
3. (R)-Methylmalonyl-CoA <=> Succinyl-CoA (R00833, EC 5.4.99.2). Catalysed by methylmalonyl-CoA mutase: HA039_29610, scpA (HA039_29615).

Glyoxylate cycle (module M00012, partly present):
1. Acetyl-CoA + Oxaloacetate <=> Citrate. Citrate + CoA <=> Acetyl-CoA + H2O + Oxaloacetate (R00351, EC 2.3.3.1). Catalysed by citrate synthase: HA039_19775, HA039_22885.
2. Citrate <=> cis-Aconitate. Citrate <=> cis-Aconitate + H2O (R01325, EC 4.2.1.3). Catalysed by aconitate hydratase: acnA (HA039_07080).
3. cis-Aconitate <=> Isocitrate. Isocitrate <=> cis-Aconitate + H2O (R01900, EC 4.2.1.3). Catalysed by aconitate hydratase: acnA.
4. Isocitrate => Glyoxylate. Reaction R00479. No gene is listed for this step.
5. Acetyl-CoA + Glyoxylate <=> (S)-Malate. (S)-Malate + CoA <=> Acetyl-CoA + H2O + Glyoxylate (R00472, EC 2.3.3.9). Catalysed by malate synthase: HA039_06245.
6. (S)-Malate <=> Oxaloacetate. (S)-Malate + NAD+ <=> Oxaloacetate + NADH + H+ (R00342, EC 1.1.1.37). Catalysed by malate dehydrogenase: HA039_12745.

Further reactions:
  Acetyl-CoA => Acetoacetyl-CoA. 2 Acetyl-CoA <=> CoA + Acetoacetyl-CoA (R00238, EC 2.3.1.9). Catalysed by acetyl-CoA C-acetyltransferase: HA039_10275, HA039_21220, HA039_04455.
  (2S)-Ethylmalonyl-CoA <=> (2R)-Ethylmalonyl-CoA (R09979, EC 5.1.99.1). Catalysed by methylmalonyl-CoA/ethylmalonyl-CoA epimerase: mce.
  (2R)-Ethylmalonyl-CoA <=> (2S)-Methylsuccinyl-CoA (R09292, EC 5.4.99.63). Catalysed by ethylmalonyl-CoA mutase: HA039_05420.
  2-Phosphoglycolate => Glycolate. 2-Phosphoglycolate + H2O <=> Glycolate + Orthophosphate (R01334, EC 3.1.3.18). Catalysed by phosphoglycolate phosphatase: HA039_19515.
  Glycolate + Oxygen <=> Glyoxylate + Hydrogen peroxide (R00475, EC 1.1.3.15). Catalysed by glycolate dehydrogenase FAD-linked subunit: HA039_22055.
  Hydrogen peroxide => Oxygen. 2 Hydrogen peroxide <=> Oxygen + 2 H2O (R00009, EC 1.11.1.6). Catalysed by catalase: HA039_10975, HA039_11685, HA039_32160.
  Glycine => L-Serine. 5,10-Methylenetetrahydrofolate + Glycine + H2O <=> Tetrahydrofolate + L-Serine (R00945, EC 2.1.2.1). Catalysed by glycine hydroxymethyltransferase: HA039_09680, HA039_10440, HA039_12680.
  Glycine => Ammonia. Glycine + Tetrahydrofolate + NAD+ <=> 5,10-Methylenetetrahydrofolate + Ammonia + CO2 + NADH + H+ (R01221, EC 1.4.1.27). Catalysed by glycine cleavage system P protein (glycine dehydrogenase): gcvP (HA039_29315); dihydrolipoyl dehydrogenase: lpdA (HA039_25210), lpdA (HA039_30060); glycine cleavage system T protein (aminomethyltransferase): gcvT (HA039_09670); glycine cleavage system H protein: gcvH (HA039_09675).
  L-Glutamate => L-threo-3-Methylaspartate. L-threo-3-Methylaspartate <=> L-Glutamate (R00262, EC 5.4.99.1). Catalysed by methylaspartate mutase sigma subunit: HA039_02610; methylaspartate mutase epsilon subunit: HA039_02615.
  Glyoxylate => 2-Hydroxy-3-oxopropanoate. 2 Glyoxylate <=> 2-Hydroxy-3-oxopropanoate + CO2 (R00013, EC 4.1.1.47). Catalysed by tartronate-semialdehyde synthase: gcl (HA039_06335).
  Formate <=> CO2. Formate + NAD+ <=> H+ + CO2 + NADH (R00519, EC 1.17.1.9). Catalysed by formate dehydrogenase: HA039_32620; formate dehydrogenase major subunit: HA039_32470; formate dehydrogenase iron-sulfur subunit: HA039_32475.
  Oxalyl-CoA => Formyl-CoA. Oxalyl-CoA <=> Formyl-CoA + CO2 (R01908, EC 4.1.1.8). Catalysed by oxalyl-CoA decarboxylase: oxc (HA039_03300).
  2-Oxoglutarate + Glyoxylate => 2-Hydroxy-3-oxoadipate. 2-Hydroxy-3-oxoadipate + CO2 <=> 2-Oxoglutarate + Glyoxylate (R00474, EC 2.2.1.5). Catalysed by multifunctional 2-oxoglutarate metabolism enzyme: HA039_10675.
  Glycolate => Glyoxylate. Glycolate + Acceptor <=> Glyoxylate + Reduced acceptor (R00476, EC 1.1.99.14). Catalysed by glycolate dehydrogenase FAD-linked subunit: HA039_22055.
  L-Glutamate => L-Glutamine. ATP + L-Glutamate + Ammonia <=> ADP + Orthophosphate + L-Glutamine (R00253, EC 6.3.1.2). Catalysed by glutamine synthetase: HA039_24895, HA039_25020, glnA (HA039_25130), HA039_28150, HA039_03250.
  Hydroxypyruvate <=> 2-Hydroxy-3-oxopropanoate (R01394, EC 5.3.1.22). Catalysed by hydroxypyruvate isomerase: HA039_06325.
  D-Glycerate <=> 2-Hydroxy-3-oxopropanoate. D-Glycerate + NAD+ <=> 2-Hydroxy-3-oxopropanoate + NADH + H+ (R01745, EC 1.1.1.60). Catalysed by 2-hydroxy-3-oxopropionate reductase: HA039_06330.
  D-Glycerate <=> 2-Hydroxy-3-oxopropanoate. D-Glycerate + NADP+ <=> 2-Hydroxy-3-oxopropanoate + NADPH + H+ (R01747, EC 1.1.1.60). Catalysed by 2-hydroxy-3-oxopropionate reductase: HA039_06330.
  D-Glycerate => 2-Phospho-D-glycerate. D-Glycerate + ATP <=> 2-Phospho-D-glycerate + ADP (R08572, EC 2.7.1.165). Catalysed by glycerate 2-kinase: HA039_05500.
  Acetate => Acetyl-CoA. ATP + Acetate + CoA <=> AMP + Diphosphate + Acetyl-CoA (R00235, EC 6.2.1.1). Catalysed by acetyl-CoA synthetase: HA039_06360, acs (HA039_15120).
  4-Hydroxy-2-oxoglutarate <=> Pyruvate + Glyoxylate (R00470, EC 4.1.3.42). Catalysed by 2-dehydro-3-deoxyphosphogluconate aldolase / (4S)-4-hydroxy-2-oxoglutarate aldolase: eda (HA039_24635), eda (HA039_04695).
  N-Formylderivatives => Formate. 10-Formyltetrahydrofolate + H2O <=> Formate + Tetrahydrofolate (R00944, EC 3.5.1.10). Catalysed by formyltetrahydrofolate deformylase: purU (HA039_19865).

Modules complete in this genome:
  Propanoyl-CoA metabolism, propanoyl-CoA => succinyl-CoA (M00741)
  Glycine cleavage system (M00621)
